Organism: Candidatus Planktophila limnetica. Proteins placed by automatic annotation (unreviewed entries).

Sub-pathway: 1-deoxy-D-xylulose 5-phosphate from D-glyceraldehyde 3-phosphate and pyruvate
Step 1 of 1: 1-deoxy-D-xylulose-5-phosphate synthase (EC 2.2.1.7). Genes: dxs (PHILAsVB114_02770, A0A249LFB8)
  D-glyceraldehyde 3-phosphate + pyruvate + H(+) = 1-deoxy-D-xylulose 5-phosphate + CO2 [RHEA:12605]

Pathway: 1-deoxy-D-xylulose 5-phosphate biosynthesis (metabolic intermediate biosynthesis) in Candidatus Planktophila limnetica.
